Glutathione metabolism - Brevibacillus composti
KEGG pathway bcop00480
Organism: Brevibacillus composti (Prokaryotes > Bacteria > Bacilli > Brevibacillus)
Genes are placed on KEGG's reference pathway by orthology. The organism may not use every step.
Class: Metabolism > Metabolism of other amino acids

[Reactions]
5-Oxoproline => L-Glutamate. ATP + 5-Oxoproline + 2 H2O <=> ADP + Orthophosphate + L-Glutamate (R00251, EC 3.5.2.9). Catalysed by 5-oxoprolinase (ATP-hydrolysing) subunit A: JD108_13410, JD108_12045.
Glutathione => Glutathione disulfide. Hydrogen peroxide + 2 Glutathione <=> Glutathione disulfide + 2 H2O (R00274, EC 1.11.1.9). Catalysed by glutathione peroxidase: JD108_08295.
Glutathione => Cys-Gly + L-Glutamate. Glutathione + H2O <=> Cys-Gly + L-Glutamate (R00494, EC 3.4.19.13). Catalysed by gamma-glutamyltranspeptidase / glutathione hydrolase: ggt (JD108_09365).
Cys-Gly => Glycine + L-Cysteine. Cys-Gly + H2O <=> L-Cysteine + Glycine (R00899, EC 3.4.11.1). Catalysed by leucyl aminopeptidase: JD108_05180.
Glutathione + L-Amino acid => (5-L-Glutamyl)-L-amino acid + Cys-Gly. Glutathione + L-Amino acid <=> Cys-Gly + (5-L-Glutamyl)-L-amino acid (R01262, EC 2.3.2.2). Catalysed by gamma-glutamyltranspeptidase / glutathione hydrolase: ggt.
R-S-Glutathione => R-S-Cysteinylglycine + L-Glutamate. R-S-Glutathione + H2O <=> R-S-Cysteinylglycine + L-Glutamate (R03916, EC 2.3.2.2). Catalysed by gamma-glutamyltranspeptidase / glutathione hydrolase: ggt.
R-S-Cysteinylglycine => S-Substituted L-cysteine + Glycine. R-S-Cysteinylglycine + H2O <=> S-Substituted L-cysteine + Glycine (R04951, EC 3.4.11.1). Catalysed by leucyl aminopeptidase: JD108_05180.
NADP+ => NADPH. Isocitrate + NADP+ <=> 2-Oxoglutarate + CO2 + NADPH + H+ (R00267, EC 1.1.1.42). Catalysed by isocitrate dehydrogenase: icd (JD108_16800).
Putrescine => Spermidine. S-Adenosylmethioninamine + Putrescine <=> 5'-Methylthioadenosine + Spermidine (R01920, EC 2.5.1.16). Catalysed by spermidine synthase: speE (JD108_20960), speE (JD108_05880).
Cadaverine => Aminopropylcadaverine. S-Adenosylmethioninamine + Cadaverine <=> 5'-Methylthioadenosine + Aminopropylcadaverine (R08359, EC 2.5.1.16). Catalysed by spermidine synthase: speE.
